MapMan bin: Nucleotide metabolism > purines > ribonucleotide (RN) anabolism > glycinamide RN synthetase (GARS)
Species: Aegilops tauschii
Database: MapMan bin assignment (PLAZA 5.0)
Identifier: 6.1.1.2
Parent bin: Nucleotide metabolism > purines > ribonucleotide (RN) anabolism

Genes assigned to this bin (1):
- AET4Gv20748200
